Pathway: Steroid degradation - Alicyclobacillus cycloheptanicus
KEGG pathway acyc00984
Organism: Alicyclobacillus cycloheptanicus (Prokaryotes > Bacteria > Bacilli > Alicyclobacillus)
The steps and any description are KEGG's general ones. This genome's genes are matched to them by orthology.
Class: Metabolism > Xenobiotics biodegradation and metabolism

Reactions:
  3-[(3aS,4S,5R,7aS)-5-Hydroxy-7a-methyl-1-oxooctahydro-1H-inden-4-yl]-3-oxopropanoyl-CoA => Acetyl-CoA + (3aS,4S,5R,7aS)-5-Hydroxy-7a-methyl-1-oxooctahydro-1H-indene-4-carboxyl-CoA. 3-[(3aS,4S,5R,7aS)-5-Hydroxy-7a-methyl-1-oxooctahydro-1H-inden-4-yl]-3-oxopropanoyl-CoA + CoA <=> (3aS,4S,5R,7aS)-5-Hydroxy-7a-methyl-1-oxooctahydro-1H-indene-4-carboxyl-CoA + Acetyl-CoA (R13479, EC 2.3.1.16). Catalysed by acetyl-CoA acyltransferase: JI721_02510.
  9-Carboxy-6-methyl-3,7-dioxononanoyl-CoA => Acetyl-CoA + 7-Carboxy-4-methyl-5-oxoheptanoyl-CoA. 9-Carboxy-6-methyl-3,7-dioxononanoyl-CoA + CoA <=> 7-Carboxy-4-methyl-5-oxoheptanoyl-CoA + Acetyl-CoA (R13483, EC 2.3.1.16). Catalysed by acetyl-CoA acyltransferase: JI721_02510.
  3,24-Dioxocholest-4-en-26-oyl-CoA => Propanoyl-CoA + 3-Oxochol-4-en-24-oyl-CoA. 3,24-Dioxocholest-4-en-26-oyl-CoA + CoA <=> 3-Oxochol-4-en-24-oyl-CoA + Propanoyl-CoA (R13467, EC 2.3.1.16). Catalysed by acetyl-CoA acyltransferase: JI721_02510.
  3,22-Dioxochol-4-en-24-oyl-CoA => Acetyl-CoA + 3-Oxopregnene-20-carboxyl-CoA. 3,22-Dioxochol-4-en-24-oyl-CoA + CoA <=> 3-Oxopregnene-20-carboxyl-CoA + Acetyl-CoA (R13471, EC 2.3.1.16). Catalysed by acetyl-CoA acyltransferase: JI721_02510.

Other genes on the map:
  JI721_14720: CoA transferase subunit
